Regulon: Kalax.0797s0011 targets (part 3 of 5)
Species: Kalanchoe marnieriana
Database: PlantRegMap
Method: promoter scan with the factor's binding motif, no further support

Genes with the motif in their promoter, continued:
Kalax.0159s0042, Kalax.0159s0044, Kalax.0159s0046, Kalax.0159s0054, Kalax.0159s0055, Kalax.0159s0062, Kalax.0159s0064, Kalax.0159s0072, Kalax.0159s0074, Kalax.0160s0001, Kalax.0160s0003, Kalax.0160s0004, Kalax.0160s0009, Kalax.0160s0015, Kalax.0160s0016, Kalax.0160s0018, Kalax.0160s0019, Kalax.0160s0025, Kalax.0160s0029, Kalax.0160s0033, Kalax.0160s0039, Kalax.0160s0044, Kalax.0160s0049, Kalax.0160s0055, Kalax.0160s0058,
Kalax.0161s0014, Kalax.0161s0026, Kalax.0161s0028, Kalax.0161s0035, Kalax.0161s0037, Kalax.0161s0044, Kalax.0161s0046, Kalax.0162s0004, Kalax.0162s0006, Kalax.0162s0009, Kalax.0162s0010, Kalax.0162s0011, Kalax.0162s0021, Kalax.0162s0022, Kalax.0162s0025, Kalax.0162s0027, Kalax.0162s0028, Kalax.0162s0029, Kalax.0162s0030, Kalax.0162s0037, Kalax.0162s0041, Kalax.0162s0052, Kalax.0162s0060, Kalax.0162s0065, Kalax.0162s0068,
Kalax.0162s0081, Kalax.0162s0084, Kalax.0162s0090, Kalax.0162s0091, Kalax.0162s0095, Kalax.0162s0101, Kalax.0162s0102, Kalax.0162s0104, Kalax.0162s0105, Kalax.0163s0005, Kalax.0163s0006, Kalax.0163s0010, Kalax.0163s0011, Kalax.0163s0012, Kalax.0163s0021, Kalax.0163s0027, Kalax.0163s0029, Kalax.0163s0030, Kalax.0163s0031, Kalax.0163s0040, Kalax.0164s0003, Kalax.0164s0008, Kalax.0164s0010, Kalax.0164s0024, Kalax.0164s0028,
Kalax.0164s0029, Kalax.0164s0031, Kalax.0164s0032, Kalax.0164s0033, Kalax.0164s0035, Kalax.0164s0045, Kalax.0164s0049, Kalax.0164s0052, Kalax.0164s0059, Kalax.0164s0062, Kalax.0164s0064, Kalax.0164s0065, Kalax.0164s0068, Kalax.0164s0069, Kalax.0164s0071, Kalax.0164s0075, Kalax.0164s0076, Kalax.0164s0080, Kalax.0164s0082, Kalax.0164s0087, Kalax.0164s0092, Kalax.0164s0098, Kalax.0164s0101, Kalax.0165s0009, Kalax.0165s0010,
Kalax.0165s0018, Kalax.0165s0042, Kalax.0165s0057, Kalax.0165s0058, Kalax.0166s0013, Kalax.0166s0030, Kalax.0166s0045, Kalax.0166s0052, Kalax.0166s0054, Kalax.0166s0074, Kalax.0167s0005, Kalax.0167s0006, Kalax.0167s0009, Kalax.0167s0011, Kalax.0167s0012, Kalax.0167s0013, Kalax.0167s0016, Kalax.0167s0017, Kalax.0167s0018, Kalax.0167s0048, Kalax.0167s0054, Kalax.0168s0003, Kalax.0168s0029, Kalax.0168s0030, Kalax.0168s0033,
Kalax.0168s0034, Kalax.0168s0036, Kalax.0168s0040, Kalax.0168s0070, Kalax.0168s0071, Kalax.0168s0074, Kalax.0168s0075, Kalax.0168s0076, Kalax.0168s0078, Kalax.0168s0080, Kalax.0169s0007, Kalax.0169s0010, Kalax.0169s0015, Kalax.0169s0016, Kalax.0169s0017, Kalax.0169s0018, Kalax.0169s0024, Kalax.0169s0030, Kalax.0169s0032, Kalax.0169s0033, Kalax.0169s0056, Kalax.0169s0058, Kalax.0169s0060, Kalax.0170s0002, Kalax.0170s0029,
Kalax.0170s0033, Kalax.0170s0034, Kalax.0170s0039, Kalax.0170s0053, Kalax.0170s0069, Kalax.0171s0024, Kalax.0171s0030, Kalax.0171s0036, Kalax.0171s0041, Kalax.0171s0043, Kalax.0171s0047, Kalax.0172s0003, Kalax.0172s0012, Kalax.0172s0024, Kalax.0172s0037, Kalax.0172s0039, Kalax.0172s0040, Kalax.0172s0046, Kalax.0172s0053, Kalax.0172s0059, Kalax.0172s0068, Kalax.0172s0071, Kalax.0173s0005, Kalax.0173s0011, Kalax.0173s0017,
Kalax.0173s0021, Kalax.0173s0023, Kalax.0173s0039, Kalax.0173s0042, Kalax.0174s0003, Kalax.0174s0008, Kalax.0174s0011, Kalax.0174s0012, Kalax.0174s0016, Kalax.0174s0017, Kalax.0174s0029, Kalax.0174s0030, Kalax.0174s0035, Kalax.0174s0041, Kalax.0174s0045, Kalax.0174s0051, Kalax.0174s0057, Kalax.0174s0060, Kalax.0175s0012, Kalax.0175s0023, Kalax.0175s0024, Kalax.0175s0027, Kalax.0175s0038, Kalax.0175s0039, Kalax.0175s0041,
Kalax.0175s0042, Kalax.0176s0027, Kalax.0176s0032, Kalax.0176s0034, Kalax.0176s0035, Kalax.0176s0062, Kalax.0177s0001, Kalax.0177s0002, Kalax.0177s0005, Kalax.0177s0008, Kalax.0177s0009, Kalax.0177s0018, Kalax.0177s0019, Kalax.0177s0021, Kalax.0177s0023, Kalax.0177s0027, Kalax.0177s0033, Kalax.0177s0034, Kalax.0177s0036, Kalax.0177s0037, Kalax.0177s0038, Kalax.0177s0039, Kalax.0177s0040, Kalax.0177s0041, Kalax.0177s0044,
Kalax.0177s0045, Kalax.0177s0047, Kalax.0177s0048, Kalax.0177s0049, Kalax.0177s0057, Kalax.0177s0067, Kalax.0177s0070, Kalax.0177s0073, Kalax.0177s0080, Kalax.0177s0084, Kalax.0177s0085, Kalax.0177s0087, Kalax.0178s0001, Kalax.0178s0004, Kalax.0178s0011, Kalax.0178s0016, Kalax.0178s0017, Kalax.0178s0043, Kalax.0178s0044, Kalax.0178s0046, Kalax.0178s0061, Kalax.0178s0071, Kalax.0178s0073, Kalax.0178s0075, Kalax.0178s0091,
Kalax.0178s0092, Kalax.0179s0001, Kalax.0179s0005, Kalax.0179s0009, Kalax.0179s0022, Kalax.0179s0035, Kalax.0179s0036, Kalax.0179s0041, Kalax.0179s0042, Kalax.0179s0043, Kalax.0179s0046, Kalax.0179s0047, Kalax.0179s0048, Kalax.0179s0052, Kalax.0179s0053, Kalax.0179s0060, Kalax.0179s0063, Kalax.0179s0075, Kalax.0180s0002, Kalax.0180s0004, Kalax.0180s0005, Kalax.0180s0009, Kalax.0180s0012, Kalax.0180s0020, Kalax.0180s0024,
Kalax.0180s0040, Kalax.0180s0045, Kalax.0180s0046, Kalax.0180s0052, Kalax.0180s0055, Kalax.0180s0058, Kalax.0180s0063, Kalax.0181s0010, Kalax.0181s0024, Kalax.0181s0026, Kalax.0181s0028, Kalax.0181s0032, Kalax.0181s0043, Kalax.0181s0044, Kalax.0181s0047, Kalax.0181s0061, Kalax.0181s0067, Kalax.0181s0068, Kalax.0181s0070, Kalax.0181s0071, Kalax.0181s0075, Kalax.0181s0077, Kalax.0182s0008, Kalax.0182s0010, Kalax.0182s0019,
Kalax.0182s0020, Kalax.0182s0021, Kalax.0182s0026, Kalax.0182s0038, Kalax.0182s0052, Kalax.0182s0066, Kalax.0182s0067, Kalax.0182s0068, Kalax.0182s0074, Kalax.0182s0077, Kalax.0182s0078, Kalax.0183s0002, Kalax.0183s0005, Kalax.0183s0012, Kalax.0183s0018, Kalax.0183s0026, Kalax.0183s0028, Kalax.0183s0029, Kalax.0183s0030, Kalax.0183s0040, Kalax.0183s0048, Kalax.0183s0049, Kalax.0183s0062, Kalax.0183s0063, Kalax.0184s0014,
Kalax.0184s0024, Kalax.0184s0027, Kalax.0184s0031, Kalax.0184s0043, Kalax.0185s0002, Kalax.0185s0007, Kalax.0185s0008, Kalax.0185s0023, Kalax.0185s0024, Kalax.0185s0026, Kalax.0185s0029, Kalax.0185s0030, Kalax.0185s0031, Kalax.0185s0044, Kalax.0185s0050, Kalax.0185s0056, Kalax.0186s0002, Kalax.0186s0004, Kalax.0186s0012, Kalax.0186s0013, Kalax.0186s0015, Kalax.0186s0017, Kalax.0186s0020, Kalax.0186s0022, Kalax.0186s0023,
Kalax.0186s0025, Kalax.0186s0027, Kalax.0186s0033, Kalax.0186s0037, Kalax.0186s0038, Kalax.0186s0045, Kalax.0186s0051, Kalax.0186s0055, Kalax.0186s0057, Kalax.0186s0060, Kalax.0186s0061, Kalax.0187s0001, Kalax.0187s0004, Kalax.0187s0013, Kalax.0187s0015, Kalax.0187s0031, Kalax.0187s0032, Kalax.0187s0042, Kalax.0187s0045, Kalax.0187s0057, Kalax.0187s0062, Kalax.0187s0066, Kalax.0188s0005, Kalax.0188s0023, Kalax.0189s0004,
Kalax.0189s0008, Kalax.0189s0011, Kalax.0189s0017, Kalax.0189s0020, Kalax.0189s0021, Kalax.0189s0022, Kalax.0189s0024, Kalax.0189s0030, Kalax.0189s0035, Kalax.0189s0037, Kalax.0189s0045, Kalax.0189s0049, Kalax.0189s0050, Kalax.0189s0051, Kalax.0189s0058, Kalax.0189s0062, Kalax.0189s0063, Kalax.0189s0067, Kalax.0189s0074, Kalax.0190s0009, Kalax.0190s0031, Kalax.0190s0037, Kalax.0190s0038, Kalax.0190s0044, Kalax.0190s0047,
Kalax.0190s0052, Kalax.0190s0054, Kalax.0190s0059, Kalax.0190s0061, Kalax.0190s0064, Kalax.0191s0006, Kalax.0191s0031, Kalax.0191s0034, Kalax.0191s0035, Kalax.0191s0036, Kalax.0191s0039, Kalax.0191s0053, Kalax.0192s0006, Kalax.0192s0009, Kalax.0192s0011, Kalax.0192s0021, Kalax.0192s0022, Kalax.0192s0027, Kalax.0192s0045, Kalax.0192s0050, Kalax.0192s0054, Kalax.0193s0016, Kalax.0193s0020, Kalax.0193s0041, Kalax.0193s0043,
Kalax.0193s0049, Kalax.0193s0056, Kalax.0193s0059, Kalax.0193s0062, Kalax.0194s0006, Kalax.0194s0016, Kalax.0194s0025, Kalax.0194s0039, Kalax.0194s0043, Kalax.0195s0002, Kalax.0195s0006, Kalax.0195s0009, Kalax.0195s0010, Kalax.0195s0014, Kalax.0195s0016, Kalax.0195s0020, Kalax.0195s0021, Kalax.0195s0023, Kalax.0195s0024, Kalax.0195s0025, Kalax.0195s0032, Kalax.0195s0035, Kalax.0195s0036, Kalax.0195s0049, Kalax.0195s0054,
Kalax.0195s0068, Kalax.0195s0071, Kalax.0195s0072, Kalax.0195s0076, Kalax.0196s0002, Kalax.0196s0003, Kalax.0196s0004, Kalax.0196s0008, Kalax.0196s0012, Kalax.0196s0016, Kalax.0196s0019, Kalax.0196s0020, Kalax.0196s0024, Kalax.0196s0025, Kalax.0196s0026, Kalax.0196s0039, Kalax.0196s0040, Kalax.0196s0055, Kalax.0196s0060, Kalax.0196s0063, Kalax.0196s0064, Kalax.0196s0070, Kalax.0196s0071, Kalax.0196s0072, Kalax.0196s0074,
Kalax.0196s0075, Kalax.0196s0078, Kalax.0196s0082, Kalax.0196s0085, Kalax.0196s0090, Kalax.0196s0091, Kalax.0196s0092, Kalax.0196s0098, Kalax.0196s0100, Kalax.0197s0003, Kalax.0197s0005, Kalax.0197s0008, Kalax.0197s0009, Kalax.0197s0025, Kalax.0197s0026, Kalax.0197s0030, Kalax.0197s0033, Kalax.0197s0035, Kalax.0197s0052, Kalax.0198s0010, Kalax.0198s0023, Kalax.0198s0032, Kalax.0198s0043, Kalax.0198s0049, Kalax.0199s0001,
Kalax.0199s0003, Kalax.0199s0009, Kalax.0199s0025, Kalax.0199s0030, Kalax.0199s0045, Kalax.0199s0046, Kalax.0199s0047, Kalax.0199s0053, Kalax.0199s0065, Kalax.0199s0066, Kalax.0200s0004, Kalax.0200s0006, Kalax.0200s0017, Kalax.0200s0027, Kalax.0200s0029, Kalax.0200s0033, Kalax.0200s0036, Kalax.0200s0040, Kalax.0201s0002, Kalax.0201s0004, Kalax.0201s0005, Kalax.0201s0006, Kalax.0201s0011, Kalax.0201s0015, Kalax.0201s0018,
Kalax.0201s0020, Kalax.0201s0025, Kalax.0201s0026, Kalax.0201s0040, Kalax.0201s0043, Kalax.0201s0046, Kalax.0201s0058, Kalax.0201s0064, Kalax.0201s0066, Kalax.0202s0005, Kalax.0202s0008, Kalax.0202s0016, Kalax.0202s0019, Kalax.0202s0028, Kalax.0202s0030, Kalax.0202s0031, Kalax.0202s0037, Kalax.0202s0050, Kalax.0203s0005, Kalax.0203s0007, Kalax.0203s0008, Kalax.0203s0009, Kalax.0203s0016, Kalax.0203s0018, Kalax.0203s0021,
Kalax.0203s0028, Kalax.0203s0029, Kalax.0203s0031, Kalax.0203s0034, Kalax.0203s0036, Kalax.0203s0041, Kalax.0203s0053, Kalax.0203s0054, Kalax.0204s0007, Kalax.0204s0008, Kalax.0204s0016, Kalax.0204s0043, Kalax.0204s0053, Kalax.0204s0055, Kalax.0204s0056, Kalax.0204s0062, Kalax.0204s0064, Kalax.0204s0066, Kalax.0204s0067, Kalax.0204s0072, Kalax.0204s0073, Kalax.0204s0078, Kalax.0204s0082, Kalax.0205s0007, Kalax.0205s0008,
Kalax.0205s0010, Kalax.0205s0011, Kalax.0205s0016, Kalax.0205s0018, Kalax.0205s0022, Kalax.0205s0023, Kalax.0205s0035, Kalax.0205s0048, Kalax.0205s0050, Kalax.0205s0053, Kalax.0205s0066, Kalax.0205s0074, Kalax.0205s0078, Kalax.0205s0083, Kalax.0205s0086, Kalax.0205s0087, Kalax.0206s0006, Kalax.0206s0008, Kalax.0206s0011, Kalax.0206s0015, Kalax.0206s0018, Kalax.0206s0021, Kalax.0206s0028, Kalax.0206s0030, Kalax.0206s0041,
Kalax.0206s0045, Kalax.0206s0046, Kalax.0206s0052, Kalax.0206s0057, Kalax.0206s0058, Kalax.0206s0060, Kalax.0206s0061, Kalax.0206s0064, Kalax.0206s0068, Kalax.0207s0015, Kalax.0207s0027, Kalax.0207s0035, Kalax.0208s0010, Kalax.0208s0017, Kalax.0208s0018, Kalax.0208s0019, Kalax.0208s0023, Kalax.0208s0031, Kalax.0208s0040, Kalax.0208s0047, Kalax.0209s0019, Kalax.0209s0023, Kalax.0209s0032, Kalax.0209s0047, Kalax.0209s0048,
Kalax.0209s0052, Kalax.0209s0055, Kalax.0210s0003, Kalax.0210s0008, Kalax.0210s0010, Kalax.0210s0013, Kalax.0210s0023, Kalax.0210s0025, Kalax.0210s0030, Kalax.0210s0034, Kalax.0210s0036, Kalax.0210s0042, Kalax.0210s0056, Kalax.0210s0057, Kalax.0210s0058, Kalax.0210s0059, Kalax.0210s0065, Kalax.0210s0069, Kalax.0210s0074, Kalax.0210s0075, Kalax.0211s0001, Kalax.0211s0004, Kalax.0211s0013, Kalax.0211s0014, Kalax.0211s0016,
Kalax.0211s0017, Kalax.0211s0023, Kalax.0211s0028, Kalax.0211s0029, Kalax.0211s0035, Kalax.0211s0037, Kalax.0211s0044, Kalax.0211s0051, Kalax.0212s0005, Kalax.0212s0012, Kalax.0213s0009, Kalax.0213s0012, Kalax.0213s0019, Kalax.0213s0027, Kalax.0213s0038, Kalax.0213s0039, Kalax.0214s0009, Kalax.0214s0013, Kalax.0214s0014, Kalax.0214s0019, Kalax.0214s0025, Kalax.0214s0030, Kalax.0214s0032, Kalax.0214s0036, Kalax.0215s0005,
Kalax.0215s0007, Kalax.0215s0008, Kalax.0215s0012, Kalax.0215s0017, Kalax.0215s0019, Kalax.0215s0025, Kalax.0215s0034, Kalax.0215s0037, Kalax.0215s0053, Kalax.0215s0056, Kalax.0215s0057, Kalax.0215s0062, Kalax.0216s0005, Kalax.0216s0007, Kalax.0216s0008, Kalax.0216s0010, Kalax.0216s0023, Kalax.0216s0030, Kalax.0216s0035, Kalax.0216s0036, Kalax.0216s0041, Kalax.0216s0050, Kalax.0216s0051, Kalax.0216s0053, Kalax.0216s0057,
Kalax.0216s0064, Kalax.0216s0065, Kalax.0217s0002, Kalax.0217s0003, Kalax.0217s0013, Kalax.0217s0022, Kalax.0217s0025, Kalax.0217s0027, Kalax.0217s0032, Kalax.0217s0044, Kalax.0217s0049, Kalax.0217s0059, Kalax.0217s0061, Kalax.0217s0062, Kalax.0217s0068, Kalax.0217s0075, Kalax.0218s0006, Kalax.0218s0008, Kalax.0218s0011, Kalax.0218s0017, Kalax.0218s0022, Kalax.0218s0028, Kalax.0218s0033, Kalax.0218s0035, Kalax.0218s0037,
Kalax.0218s0042, Kalax.0218s0060, Kalax.0218s0061, Kalax.0218s0064, Kalax.0218s0076, Kalax.0218s0077, Kalax.0218s0078, Kalax.0219s0009, Kalax.0219s0016, Kalax.0219s0036, Kalax.0219s0037, Kalax.0220s0002, Kalax.0220s0011, Kalax.0220s0030, Kalax.0220s0037, Kalax.0220s0044, Kalax.0220s0047, Kalax.0220s0049, Kalax.0220s0057, Kalax.0221s0002, Kalax.0221s0004, Kalax.0221s0021, Kalax.0221s0023, Kalax.0221s0024, Kalax.0221s0027,
Kalax.0221s0036, Kalax.0222s0017, Kalax.0222s0018, Kalax.0222s0024, Kalax.0222s0025, Kalax.0222s0032, Kalax.0222s0037, Kalax.0222s0046, Kalax.0222s0049, Kalax.0222s0055, Kalax.0223s0008, Kalax.0223s0017, Kalax.0223s0020, Kalax.0223s0026, Kalax.0223s0040, Kalax.0224s0004, Kalax.0224s0008, Kalax.0224s0029, Kalax.0224s0042, Kalax.0224s0043, Kalax.0225s0002, Kalax.0225s0004, Kalax.0225s0005, Kalax.0225s0007, Kalax.0225s0015,
Kalax.0225s0018, Kalax.0225s0027, Kalax.0225s0029, Kalax.0225s0033, Kalax.0225s0037, Kalax.0225s0040, Kalax.0225s0046, Kalax.0225s0048, Kalax.0225s0058, Kalax.0225s0061, Kalax.0225s0063, Kalax.0225s0064, Kalax.0225s0067, Kalax.0226s0006, Kalax.0226s0009, Kalax.0226s0011, Kalax.0226s0013, Kalax.0226s0014, Kalax.0226s0017, Kalax.0226s0019, Kalax.0226s0024, Kalax.0226s0030, Kalax.0226s0035, Kalax.0226s0040, Kalax.0226s0049,
Kalax.0226s0051, Kalax.0227s0010, Kalax.0227s0012, Kalax.0227s0015, Kalax.0227s0021, Kalax.0227s0024, Kalax.0227s0027, Kalax.0227s0028, Kalax.0227s0030, Kalax.0227s0033, Kalax.0227s0035, Kalax.0227s0037, Kalax.0227s0048, Kalax.0227s0057, Kalax.0228s0011, Kalax.0228s0014, Kalax.0228s0015, Kalax.0228s0033, Kalax.0228s0036, Kalax.0228s0037, Kalax.0229s0009, Kalax.0229s0011, Kalax.0229s0012, Kalax.0229s0015, Kalax.0229s0020,
Kalax.0229s0021, Kalax.0229s0024, Kalax.0229s0031, Kalax.0229s0038, Kalax.0229s0040, Kalax.0229s0041, Kalax.0229s0042, Kalax.0229s0052, Kalax.0229s0058, Kalax.0229s0066, Kalax.0229s0073, Kalax.0230s0001, Kalax.0230s0004, Kalax.0230s0005, Kalax.0230s0007, Kalax.0230s0009, Kalax.0230s0014, Kalax.0230s0015, Kalax.0230s0029, Kalax.0230s0036, Kalax.0230s0040, Kalax.0230s0048, Kalax.0230s0057, Kalax.0231s0001, Kalax.0231s0022,
Kalax.0231s0029, Kalax.0231s0030, Kalax.0231s0032, Kalax.0231s0033, Kalax.0231s0036, Kalax.0231s0043, Kalax.0231s0050, Kalax.0231s0055, Kalax.0232s0010, Kalax.0232s0013, Kalax.0232s0017, Kalax.0232s0021, Kalax.0232s0023, Kalax.0232s0025, Kalax.0232s0026, Kalax.0232s0036, Kalax.0232s0037, Kalax.0232s0052, Kalax.0232s0055, Kalax.0232s0058, Kalax.0233s0002, Kalax.0233s0005, Kalax.0233s0008, Kalax.0233s0021, Kalax.0233s0022,
Kalax.0233s0033, Kalax.0233s0034, Kalax.0233s0035, Kalax.0233s0040, Kalax.0233s0043, Kalax.0233s0053, Kalax.0233s0054, Kalax.0233s0058, Kalax.0234s0007, Kalax.0234s0015, Kalax.0234s0027, Kalax.0234s0058, Kalax.0234s0071, Kalax.0235s0010, Kalax.0235s0025, Kalax.0236s0019, Kalax.0236s0024, Kalax.0236s0026, Kalax.0236s0028, Kalax.0236s0029, Kalax.0236s0041, Kalax.0236s0050, Kalax.0236s0055, Kalax.0236s0061, Kalax.0237s0006,
Kalax.0237s0015, Kalax.0237s0016, Kalax.0237s0021, Kalax.0237s0027, Kalax.0237s0029, Kalax.0237s0030, Kalax.0237s0049, Kalax.0237s0051, Kalax.0238s0009, Kalax.0238s0013, Kalax.0238s0016, Kalax.0238s0032, Kalax.0238s0033, Kalax.0238s0041, Kalax.0238s0044, Kalax.0238s0053, Kalax.0238s0058, Kalax.0238s0068, Kalax.0238s0071, Kalax.0238s0074, Kalax.0238s0076, Kalax.0239s0001, Kalax.0239s0002, Kalax.0239s0004, Kalax.0239s0005,
Kalax.0239s0011, Kalax.0239s0012, Kalax.0239s0030, Kalax.0239s0038, Kalax.0239s0039, Kalax.0239s0044, Kalax.0239s0046, Kalax.0239s0047, Kalax.0239s0048, Kalax.0239s0051, Kalax.0239s0059, Kalax.0239s0066, Kalax.0239s0067, Kalax.0239s0068, Kalax.0240s0010, Kalax.0240s0017, Kalax.0240s0022, Kalax.0240s0034, Kalax.0241s0002, Kalax.0241s0003, Kalax.0241s0011, Kalax.0241s0032, Kalax.0241s0033, Kalax.0241s0035, Kalax.0241s0037,
Kalax.0241s0040, Kalax.0241s0041, Kalax.0241s0044, Kalax.0241s0045, Kalax.0241s0046, Kalax.0241s0050, Kalax.0241s0053, Kalax.0241s0055, Kalax.0241s0056, Kalax.0241s0060, Kalax.0241s0062, Kalax.0241s0066, Kalax.0241s0069, Kalax.0241s0070, Kalax.0242s0003, Kalax.0242s0005, Kalax.0242s0020, Kalax.0242s0025, Kalax.0242s0027, Kalax.0243s0006, Kalax.0243s0012, Kalax.0243s0013, Kalax.0243s0014, Kalax.0243s0015, Kalax.0243s0017,
Kalax.0243s0030, Kalax.0243s0032, Kalax.0243s0045, Kalax.0244s0007, Kalax.0244s0010, Kalax.0244s0017, Kalax.0244s0018, Kalax.0244s0019, Kalax.0244s0024, Kalax.0244s0026, Kalax.0244s0036, Kalax.0244s0041, Kalax.0244s0047, Kalax.0244s0049, Kalax.0245s0001, Kalax.0245s0002, Kalax.0245s0005, Kalax.0245s0008, Kalax.0245s0014, Kalax.0245s0017, Kalax.0245s0024, Kalax.0245s0026, Kalax.0245s0041, Kalax.0245s0042, Kalax.0245s0043,
Kalax.0246s0003, Kalax.0246s0008, Kalax.0246s0014, Kalax.0246s0015, Kalax.0246s0016, Kalax.0246s0020, Kalax.0246s0024, Kalax.0246s0026, Kalax.0246s0027, Kalax.0247s0009, Kalax.0247s0010, Kalax.0247s0046, Kalax.0247s0048, Kalax.0247s0049, Kalax.0248s0003, Kalax.0248s0008, Kalax.0248s0017, Kalax.0248s0019, Kalax.0248s0023, Kalax.0248s0036, Kalax.0248s0037, Kalax.0248s0044, Kalax.0248s0047, Kalax.0248s0048, Kalax.0248s0051,
Kalax.0248s0056, Kalax.0248s0067, Kalax.0249s0006, Kalax.0249s0007, Kalax.0249s0008, Kalax.0249s0009, Kalax.0249s0011, Kalax.0249s0013, Kalax.0249s0016, Kalax.0249s0018, Kalax.0249s0022, Kalax.0249s0027, Kalax.0249s0029, Kalax.0249s0030, Kalax.0249s0031, Kalax.0249s0039, Kalax.0250s0011, Kalax.0250s0012, Kalax.0250s0020, Kalax.0250s0021, Kalax.0250s0022, Kalax.0250s0029, Kalax.0250s0030, Kalax.0250s0039, Kalax.0250s0043,
Kalax.0250s0044, Kalax.0251s0015, Kalax.0251s0035, Kalax.0251s0036, Kalax.0252s0007, Kalax.0252s0010, Kalax.0252s0011, Kalax.0252s0013, Kalax.0252s0020, Kalax.0252s0021, Kalax.0252s0022, Kalax.0252s0028, Kalax.0252s0031, Kalax.0252s0036, Kalax.0252s0037, Kalax.0252s0039, Kalax.0252s0041, Kalax.0252s0042, Kalax.0252s0043, Kalax.0253s0001, Kalax.0253s0003, Kalax.0253s0017, Kalax.0253s0026, Kalax.0253s0031, Kalax.0253s0044,
Kalax.0253s0048, Kalax.0253s0051, Kalax.0253s0052, Kalax.0253s0053, Kalax.0253s0054, Kalax.0253s0060, Kalax.0254s0003, Kalax.0254s0009, Kalax.0254s0010, Kalax.0254s0023, Kalax.0254s0026, Kalax.0254s0028, Kalax.0254s0029, Kalax.0254s0034, Kalax.0254s0035, Kalax.0254s0036, Kalax.0254s0038, Kalax.0254s0046, Kalax.0255s0005, Kalax.0255s0013, Kalax.0255s0049, Kalax.0256s0001, Kalax.0256s0002, Kalax.0256s0006, Kalax.0256s0009,
Kalax.0256s0029, Kalax.0256s0045, Kalax.0256s0046, Kalax.0256s0048, Kalax.0256s0050, Kalax.0256s0052, Kalax.0257s0015, Kalax.0257s0017, Kalax.0257s0020, Kalax.0258s0002, Kalax.0258s0003, Kalax.0258s0009, Kalax.0258s0010, Kalax.0258s0022, Kalax.0258s0024, Kalax.0258s0033, Kalax.0258s0035, Kalax.0258s0043, Kalax.0258s0044, Kalax.0258s0045, Kalax.0258s0052, Kalax.0258s0054, Kalax.0258s0055, Kalax.0258s0065, Kalax.0258s0068,
Kalax.0258s0073, Kalax.0258s0075, Kalax.0258s0078, Kalax.0258s0079, Kalax.0258s0085, Kalax.0259s0003, Kalax.0259s0008, Kalax.0259s0013, Kalax.0259s0024, Kalax.0259s0027, Kalax.0259s0035, Kalax.0259s0037, Kalax.0260s0009, Kalax.0261s0002, Kalax.0261s0021, Kalax.0261s0028, Kalax.0261s0030, Kalax.0261s0036, Kalax.0262s0007, Kalax.0262s0009, Kalax.0262s0018, Kalax.0262s0019, Kalax.0262s0020, Kalax.0262s0023, Kalax.0262s0030,
Kalax.0262s0032, Kalax.0262s0034, Kalax.0262s0040, Kalax.0262s0051, Kalax.0262s0055, Kalax.0263s0001, Kalax.0263s0002, Kalax.0263s0005, Kalax.0263s0006, Kalax.0263s0007, Kalax.0263s0008, Kalax.0263s0009, Kalax.0263s0015, Kalax.0263s0017, Kalax.0263s0022, Kalax.0263s0028, Kalax.0263s0033, Kalax.0263s0036, Kalax.0263s0038, Kalax.0263s0043, Kalax.0263s0044, Kalax.0263s0045, Kalax.0263s0051, Kalax.0263s0054, Kalax.0263s0059,
Kalax.0263s0063, Kalax.0263s0069, Kalax.0264s0003, Kalax.0264s0021, Kalax.0264s0023, Kalax.0264s0033, Kalax.0265s0005, Kalax.0265s0010, Kalax.0265s0011, Kalax.0265s0012, Kalax.0265s0016, Kalax.0265s0018, Kalax.0265s0040, Kalax.0266s0001, Kalax.0266s0004, Kalax.0266s0009, Kalax.0266s0010, Kalax.0266s0033, Kalax.0266s0042, Kalax.0266s0045, Kalax.0267s0004, Kalax.0267s0006, Kalax.0267s0007, Kalax.0267s0008, Kalax.0267s0012,
Kalax.0267s0015, Kalax.0267s0023, Kalax.0267s0028, Kalax.0267s0030, Kalax.0267s0043, Kalax.0267s0044, Kalax.0267s0063, Kalax.0267s0065, Kalax.0267s0069, Kalax.0267s0070, Kalax.0268s0016, Kalax.0268s0022, Kalax.0268s0024, Kalax.0268s0028, Kalax.0268s0033, Kalax.0268s0046, Kalax.0268s0052, Kalax.0268s0053, Kalax.0269s0004, Kalax.0269s0014, Kalax.0269s0031, Kalax.0269s0043, Kalax.0269s0045, Kalax.0270s0017, Kalax.0270s0024,
Kalax.0270s0026, Kalax.0270s0031, Kalax.0270s0032, Kalax.0270s0041, Kalax.0270s0046, Kalax.0270s0047, Kalax.0270s0054, Kalax.0271s0012, Kalax.0271s0017, Kalax.0271s0024, Kalax.0271s0033, Kalax.0271s0039, Kalax.0272s0003, Kalax.0272s0018, Kalax.0273s0003, Kalax.0273s0007, Kalax.0273s0012, Kalax.0273s0017, Kalax.0273s0018, Kalax.0273s0021, Kalax.0273s0043, Kalax.0273s0046, Kalax.0273s0049, Kalax.0273s0051, Kalax.0273s0054,
Kalax.0273s0055, Kalax.0273s0056, Kalax.0273s0057, Kalax.0273s0059, Kalax.0273s0060, Kalax.0274s0016, Kalax.0274s0025, Kalax.0274s0028, Kalax.0274s0031, Kalax.0274s0032, Kalax.0274s0034, Kalax.0275s0004, Kalax.0275s0005, Kalax.0275s0008, Kalax.0275s0015, Kalax.0275s0017, Kalax.0275s0018, Kalax.0275s0019, Kalax.0275s0022, Kalax.0275s0031, Kalax.0275s0034, Kalax.0275s0038, Kalax.0275s0041, Kalax.0275s0049, Kalax.0275s0050,
Kalax.0275s0053, Kalax.0275s0054, Kalax.0276s0006, Kalax.0276s0008, Kalax.0276s0009, Kalax.0276s0026, Kalax.0276s0027, Kalax.0276s0048, Kalax.0277s0014, Kalax.0277s0017, Kalax.0277s0019, Kalax.0277s0020, Kalax.0277s0029, Kalax.0277s0030, Kalax.0277s0035, Kalax.0277s0042, Kalax.0277s0043, Kalax.0277s0056, Kalax.0277s0058, Kalax.0277s0059, Kalax.0277s0060, Kalax.0277s0062, Kalax.0277s0064, Kalax.0277s0065, Kalax.0278s0005,
Kalax.0278s0010, Kalax.0278s0013, Kalax.0278s0017, Kalax.0278s0019, Kalax.0278s0031, Kalax.0278s0033, Kalax.0278s0036, Kalax.0278s0037, Kalax.0278s0043, Kalax.0278s0044, Kalax.0278s0049, Kalax.0278s0055, Kalax.0279s0002, Kalax.0279s0003, Kalax.0279s0004, Kalax.0279s0006, Kalax.0279s0008, Kalax.0279s0009, Kalax.0279s0010, Kalax.0279s0012, Kalax.0279s0016, Kalax.0279s0017, Kalax.0279s0019, Kalax.0279s0023, Kalax.0279s0024,
Kalax.0279s0035, Kalax.0279s0044, Kalax.0279s0045, Kalax.0279s0048, Kalax.0279s0051, Kalax.0279s0054, Kalax.0279s0058, Kalax.0280s0017, Kalax.0280s0024, Kalax.0280s0029, Kalax.0280s0036, Kalax.0280s0039, Kalax.0280s0040, Kalax.0280s0042, Kalax.0280s0046, Kalax.0280s0049, Kalax.0281s0006, Kalax.0281s0012, Kalax.0281s0013, Kalax.0281s0027, Kalax.0281s0033, Kalax.0281s0034, Kalax.0282s0006, Kalax.0282s0007, Kalax.0282s0018,
Kalax.0282s0021, Kalax.0282s0024, Kalax.0282s0031, Kalax.0283s0008, Kalax.0283s0017, Kalax.0283s0018, Kalax.0283s0023, Kalax.0283s0036, Kalax.0283s0048, Kalax.0283s0049, Kalax.0283s0053, Kalax.0283s0054, Kalax.0284s0001, Kalax.0284s0013, Kalax.0284s0016, Kalax.0284s0022, Kalax.0284s0036, Kalax.0284s0039, Kalax.0284s0040, Kalax.0284s0045, Kalax.0285s0012, Kalax.0285s0017, Kalax.0285s0020, Kalax.0285s0023, Kalax.0285s0030,
Kalax.0285s0033, Kalax.0285s0036, Kalax.0285s0058, Kalax.0286s0022, Kalax.0286s0025, Kalax.0286s0026, Kalax.0287s0008, Kalax.0287s0009, Kalax.0287s0011, Kalax.0287s0012, Kalax.0287s0013, Kalax.0287s0022, Kalax.0287s0024, Kalax.0287s0025, Kalax.0287s0027, Kalax.0287s0028, Kalax.0287s0040, Kalax.0287s0043, Kalax.0287s0046, Kalax.0288s0012, Kalax.0288s0017, Kalax.0288s0031, Kalax.0288s0035, Kalax.0289s0004, Kalax.0289s0005,
Kalax.0289s0011, Kalax.0289s0028, Kalax.0289s0045, Kalax.0289s0046, Kalax.0289s0051, Kalax.0290s0003, Kalax.0290s0007, Kalax.0290s0008, Kalax.0290s0012, Kalax.0290s0018, Kalax.0290s0034, Kalax.0290s0035, Kalax.0290s0037, Kalax.0290s0038, Kalax.0290s0048, Kalax.0291s0012, Kalax.0291s0015, Kalax.0291s0016, Kalax.0291s0019, Kalax.0291s0024, Kalax.0291s0031, Kalax.0291s0038, Kalax.0291s0039, Kalax.0292s0001, Kalax.0292s0002,
Kalax.0292s0017, Kalax.0292s0019, Kalax.0292s0020, Kalax.0292s0021, Kalax.0292s0025, Kalax.0292s0033, Kalax.0292s0040, Kalax.0292s0046, Kalax.0292s0052, Kalax.0293s0007, Kalax.0293s0012, Kalax.0293s0022, Kalax.0293s0023, Kalax.0293s0024, Kalax.0293s0026, Kalax.0293s0039, Kalax.0294s0003, Kalax.0294s0004, Kalax.0294s0009, Kalax.0294s0012, Kalax.0294s0013, Kalax.0294s0014, Kalax.0294s0021, Kalax.0294s0022, Kalax.0294s0032,
Kalax.0295s0002, Kalax.0295s0003, Kalax.0295s0014, Kalax.0295s0021, Kalax.0296s0011, Kalax.0296s0016, Kalax.0296s0017, Kalax.0296s0026, Kalax.0296s0030, Kalax.0296s0035, Kalax.0296s0036, Kalax.0296s0040, Kalax.0296s0043, Kalax.0296s0046, Kalax.0297s0006, Kalax.0297s0008, Kalax.0297s0014, Kalax.0297s0015, Kalax.0297s0016, Kalax.0297s0023, Kalax.0297s0024, Kalax.0297s0032, Kalax.0297s0040, Kalax.0297s0041, Kalax.0297s0044,
Kalax.0297s0046, Kalax.0297s0049, Kalax.0297s0050, Kalax.0297s0052, Kalax.0297s0054, Kalax.0297s0055, Kalax.0298s0003, Kalax.0298s0004, Kalax.0298s0008, Kalax.0298s0011, Kalax.0298s0014, Kalax.0298s0018, Kalax.0298s0019, Kalax.0298s0023, Kalax.0298s0024, Kalax.0298s0027, Kalax.0298s0038, Kalax.0298s0040, Kalax.0298s0050, Kalax.0298s0052, Kalax.0298s0053, Kalax.0298s0054, Kalax.0298s0057, Kalax.0298s0058, Kalax.0298s0059,
Kalax.0298s0069, Kalax.0299s0010, Kalax.0299s0013, Kalax.0299s0014, Kalax.0299s0022, Kalax.0299s0029, Kalax.0299s0033, Kalax.0299s0035, Kalax.0300s0001, Kalax.0300s0005, Kalax.0300s0007, Kalax.0300s0026, Kalax.0300s0028, Kalax.0300s0031, Kalax.0300s0033, Kalax.0300s0034, Kalax.0300s0038, Kalax.0300s0039, Kalax.0300s0041, Kalax.0300s0042, Kalax.0300s0044, Kalax.0300s0050, Kalax.0300s0051, Kalax.0301s0002, Kalax.0301s0007,
Kalax.0301s0010, Kalax.0302s0008, Kalax.0302s0022, Kalax.0302s0031, Kalax.0302s0033, Kalax.0302s0041, Kalax.0302s0042, Kalax.0302s0045, Kalax.0302s0050, Kalax.0302s0051, Kalax.0302s0056, Kalax.0303s0012, Kalax.0303s0023, Kalax.0303s0026, Kalax.0303s0029, Kalax.0303s0030, Kalax.0303s0031, Kalax.0303s0032, Kalax.0303s0041, Kalax.0303s0043, Kalax.0304s0005, Kalax.0304s0017, Kalax.0304s0023, Kalax.0304s0024, Kalax.0304s0034,
Kalax.0304s0036, Kalax.0304s0037, Kalax.0304s0040, Kalax.0305s0007, Kalax.0305s0011, Kalax.0305s0013, Kalax.0305s0018, Kalax.0305s0019, Kalax.0305s0020, Kalax.0305s0028, Kalax.0305s0034, Kalax.0305s0041, Kalax.0305s0044, Kalax.0306s0007, Kalax.0306s0012, Kalax.0306s0021, Kalax.0306s0026, Kalax.0307s0022, Kalax.0307s0030, Kalax.0307s0033, Kalax.0307s0039, Kalax.0307s0043, Kalax.0307s0046, Kalax.0308s0001, Kalax.0308s0006,
Kalax.0308s0007, Kalax.0308s0026, Kalax.0308s0028, Kalax.0308s0029, Kalax.0308s0033, Kalax.0308s0034, Kalax.0308s0035, Kalax.0308s0036, Kalax.0308s0037, Kalax.0309s0016, Kalax.0309s0021, Kalax.0309s0025, Kalax.0309s0026, Kalax.0310s0001, Kalax.0310s0002, Kalax.0310s0003, Kalax.0310s0005, Kalax.0310s0007, Kalax.0310s0009, Kalax.0310s0010, Kalax.0310s0014, Kalax.0310s0016, Kalax.0310s0021, Kalax.0310s0025, Kalax.0310s0028,
Kalax.0310s0031, Kalax.0310s0033, Kalax.0310s0042, Kalax.0310s0047, Kalax.0310s0048, Kalax.0310s0052, Kalax.0310s0053, Kalax.0310s0063, Kalax.0310s0064, Kalax.0310s0068, Kalax.0311s0002, Kalax.0311s0003, Kalax.0311s0010, Kalax.0311s0011, Kalax.0311s0018, Kalax.0311s0021, Kalax.0311s0023, Kalax.0311s0024, Kalax.0311s0025, Kalax.0311s0026, Kalax.0311s0027, Kalax.0311s0028, Kalax.0311s0030, Kalax.0311s0032, Kalax.0311s0034,
Kalax.0311s0036, Kalax.0311s0046, Kalax.0311s0047, Kalax.0312s0001, Kalax.0312s0006, Kalax.0312s0009, Kalax.0312s0010, Kalax.0312s0011, Kalax.0312s0023, Kalax.0312s0026, Kalax.0312s0029, Kalax.0312s0032, Kalax.0313s0015, Kalax.0313s0018, Kalax.0313s0029, Kalax.0314s0009, Kalax.0314s0012, Kalax.0314s0015, Kalax.0314s0030, Kalax.0314s0032, Kalax.0314s0033, Kalax.0314s0034, Kalax.0314s0041, Kalax.0315s0015, Kalax.0315s0021,
Kalax.0315s0025, Kalax.0315s0029, Kalax.0315s0031, Kalax.0315s0034, Kalax.0316s0007, Kalax.0316s0018, Kalax.0316s0024, Kalax.0316s0028, Kalax.0316s0031, Kalax.0316s0032, Kalax.0316s0041, Kalax.0316s0042, Kalax.0317s0006, Kalax.0317s0007, Kalax.0317s0014, Kalax.0317s0018, Kalax.0317s0024, Kalax.0317s0028, Kalax.0317s0030, Kalax.0317s0031, Kalax.0317s0034, Kalax.0318s0025, Kalax.0318s0030, Kalax.0318s0034, Kalax.0318s0036,
Kalax.0318s0038, Kalax.0319s0008, Kalax.0319s0015, Kalax.0319s0028, Kalax.0319s0029, Kalax.0319s0045, Kalax.0319s0047, Kalax.0319s0048, Kalax.0319s0052, Kalax.0320s0012, Kalax.0320s0013, Kalax.0320s0015, Kalax.0320s0024, Kalax.0320s0030, Kalax.0320s0037, Kalax.0320s0041, Kalax.0321s0016, Kalax.0321s0021, Kalax.0321s0024, Kalax.0321s0038, Kalax.0321s0039, Kalax.0322s0001, Kalax.0322s0005, Kalax.0322s0017, Kalax.0322s0021,
Kalax.0322s0022, Kalax.0322s0023, Kalax.0322s0026, Kalax.0322s0029, Kalax.0322s0032, Kalax.0322s0034, Kalax.0322s0036, Kalax.0322s0042, Kalax.0322s0046, Kalax.0322s0051, Kalax.0322s0057, Kalax.0322s0058, Kalax.0322s0061, Kalax.0323s0015, Kalax.0323s0019, Kalax.0323s0021, Kalax.0324s0002, Kalax.0324s0004, Kalax.0324s0005, Kalax.0324s0010, Kalax.0324s0019, Kalax.0324s0020, Kalax.0324s0021, Kalax.0324s0032, Kalax.0324s0033,
Kalax.0324s0034, Kalax.0325s0001, Kalax.0325s0002, Kalax.0325s0022, Kalax.0325s0026, Kalax.0325s0027, Kalax.0326s0009, Kalax.0326s0011, Kalax.0326s0014, Kalax.0326s0019, Kalax.0326s0029, Kalax.0327s0001, Kalax.0327s0007, Kalax.0327s0009, Kalax.0327s0015, Kalax.0327s0017, Kalax.0327s0023, Kalax.0327s0036, Kalax.0327s0039, Kalax.0327s0041, Kalax.0327s0053, Kalax.0328s0011, Kalax.0328s0016, Kalax.0328s0017, Kalax.0328s0020,
Kalax.0328s0039, Kalax.0328s0044, Kalax.0328s0048, Kalax.0329s0005, Kalax.0329s0008, Kalax.0329s0009, Kalax.0329s0012, Kalax.0329s0014, Kalax.0329s0015, Kalax.0329s0017, Kalax.0329s0019, Kalax.0329s0021, Kalax.0329s0023, Kalax.0329s0027, Kalax.0329s0033, Kalax.0329s0035, Kalax.0329s0046, Kalax.0329s0051, Kalax.0329s0052, Kalax.0330s0004, Kalax.0330s0006, Kalax.0330s0014, Kalax.0330s0016, Kalax.0330s0018, Kalax.0330s0019,
Kalax.0330s0026, Kalax.0330s0027, Kalax.0330s0029, Kalax.0330s0033, Kalax.0330s0036, Kalax.0330s0037, Kalax.0330s0040, Kalax.0331s0012, Kalax.0331s0014, Kalax.0331s0018, Kalax.0331s0020, Kalax.0331s0027, Kalax.0332s0001, Kalax.0332s0006, Kalax.0332s0015, Kalax.0332s0018, Kalax.0332s0019, Kalax.0332s0022, Kalax.0332s0031, Kalax.0332s0035, Kalax.0333s0001, Kalax.0333s0007, Kalax.0333s0013, Kalax.0333s0021, Kalax.0333s0036
